Nicotinate and nicotinamide metabolism in unclassified Roseburia (metagenomic species pangenome msp_0885)
Subsystem of Gut microbiome atlas model msp_0885, a genome-scale metabolic model of unclassified Roseburia (metagenomic species pangenome msp_0885). It holds 14 reactions.
The model file names no subsystems; reactions are grouped by the subsystem or pathway that their identifiers have in BiGG, VMH, KEGG or MetaCyc, so a group may be only a fragment of its pathway.

reaction | equation | compartment | EC | gene rule | PMID
NAD+ phosphohydrolase | H2O + NAD → AMP + Nicotinamide ribonucleotide | cytosol | 3.6.1.22, 3.6.1.9 | - | -
ATP:nicotinamide-nucleotide adenylyltransferase | ATP + Nicotinamide ribonucleotide ⇌ NAD + PPi | cytosol | 2.7.7.1, 2.7.7.18 | - | -
Nicotinamide-D-ribonucleotide amidohydrolase | H2O + Nicotinamide ribonucleotide → NH3 + Nicotinate ribonucleotide | cytosol | 3.5.1.42 | - | -
Nicotinate D-ribonucleotide:pyrophosphate phosphoribosyltransferase | PPi + Nicotinate ribonucleotide ⇌ H+ + PRPP + Niacin | cytosol | 2.4.2.11 | - | -
Nicotinate-nucleotide:pyrophosphate phosphoribosyltransferase | CO2 + PPi + Nicotinate ribonucleotide ⇌ 2 H+ + PRPP + Quinolinate | cytosol | 2.4.2.19 | - | -
ATP:nicotinamide-nucleotide adenylyltransferase | ATP + Nicotinate ribonucleotide ⇌ PPi + Deamido-NAD | cytosol | 2.7.7.1, 2.7.7.18 | - | -
Deamido-NAD+:L-glutamine amido-ligase (AMP-forming) | H2O + ATP + L-Glutamine + Deamido-NAD → NAD + PPi + AMP + L-Glutamate | cytosol | 6.3.5.1 | - | -
Deamino-NAD+ nucleotidohydrolase | H2O + Deamido-NAD → AMP + Nicotinate ribonucleotide | cytosol | 3.6.1.9, 3.6.1.22 | - | -
Nicotinate D-ribonucleotide phosphohydrolase | H2O + Nicotinate ribonucleotide → Phosphate + H+ + Nicotinate D-ribonucleoside | cytosol | 3.1.3.5 | - | -
Nicotinamide ribonucleotide phosphohydrolase | H2O + Nicotinamide ribonucleotide → Phosphate + H+ + N-Ribosylnicotinamide | cytosol | 3.1.3.5 | - | -
ATP:NAD+ 2'-phosphotransferase | ATP + NAD → NADP + ADP | cytosol | 2.7.1.23 | - | -
L-aspartate oxidase | O2 + L-Aspartate → H2O2 + H+ + Iminoaspartate | cytosol | 1.4.3.16 | - | -
quinolinate synthase | Glycerone-phosphate + Iminoaspartate → 2 H2O + Phosphate + H+ + Quinolinate | cytosol | 2.5.1.72 | - | -
Nicotinamide amidohydrolase | H2O + Nicotinamide → NH3 + Niacin | cytosol | 3.5.1.19 | - | -